EMBL GEMs Nitrosomonas marina Nm22: genome-scale metabolic model of Nitrosomonas marina Nm22
Built automatically with CarveMe from the RefSeq genome (Machado et al. 2018, PMID 30192979).

The model has 1437 reactions, 1054 metabolites and 620 genes. Metabolites by compartment: cytosol 752, periplasm 178, extracellular space 124.
The model file names no subsystems; reactions are grouped by the subsystem or pathway that their identifiers have in BiGG, VMH, KEGG or MetaCyc, so a group may be only a fragment of its pathway.

Subsystems (reactions, genes):
- Glycerophospholipid metabolism: 132, 18
- Exchange and demand reactions: 125, 0
- Cofactor and Prosthetic Group Biosynthesis: 120, 97
- Cell Envelope Biosynthesis: 120, 38
- Transport, Inner Membrane: 108, 28
- Nucleotide Salvage Pathway: 79, 49
- Transport, Outer Membrane Porin: 63, 5
- Alternate Carbon Metabolism: 60, 43
- Membrane Lipid Metabolism: 56, 21
- Transport: 43, 28
- Arginine and proline metabolism: 32, 26
- Murein Recycling: 28, 22
- Purine and Pyrimidine Biosynthesis: 25, 26
- Transport, extracellular: 22, 17
- Tyrosine, Tryptophan, and Phenylalanine Metabolism: 22, 19
- Glycolysis / Gluconeogenesis: 21, 33
- Inorganic Ion Transport and Metabolism: 21, 15
- Reactions with no subsystem: 19, 10
- Transport, Outer Membrane: 16, 13
- Oxidative Phosphorylation: 16, 18
- Valine, leucine, and isoleucine metabolism: 15, 10
- Methionine Metabolism: 13, 13
- Threonine and Lysine Metabolism: 12, 13
- Folate Metabolism: 12, 10
- Murein Biosynthesis: 11, 7
- PHAs Metabolism: 10, 1
- Citric Acid Cycle: 10, 12
- Cysteine Metabolism: 10, 14
- Histidine metabolism: 10, 14
- Pentose phosphate pathway: 10, 6
- Amino acids and related molecules: 9, 5
- Glycine and Serine Metabolism: 8, 11
- Pyruvate metabolism: 7, 7
- Alanine and Aspartate Metabolism: 7, 7
- Lysine metabolism: 6, 4
- Aromatic Compound degradation: 6, 2
- Energy Metabolism: 6, 2
- Aromatic Compounds Degradation, B Ketoadipate pathway: 5, 1
- Lipids: 5, 2
- Nitrogen metabolism: 5, 4
- Methylglyoxal Metabolism: 5, 5
- Fatty acid activation: 5, 2
- Vitamins and Cofactor Biosynthesis: 5, 3
- 4 hydroxyphenylacetate catabolism: 4, 1
- Nucleotides: 4, 3
- Glutamate metabolism: 4, 5
- Glycine, serine, alanine, and threonine metabolism: 4, 3
- Anaplerotic Reactions: 4, 4
- Fatty Acid Degradation: 3, 3
- Amino Acid Metabolism: 3, 3
- Glycerolipid metabolism: 3, 2
- Purine metabolism: 3, 0
- Sulfur metabolism: 3, 3
- Pyrimidine metabolism: 3, 3
- Folate biosynthesis: 3, 2
- Valine, leucine and isoleucine degradation: 3, 3
- Fructose and mannose metabolism: 3, 4
- Galactose metabolism: 3, 0
- Glyoxylate and dicarboxylate metabolism: 3, 4
- Purine synthesis: 2, 1
- TCA cycle: 2, 3
- Redox Metabolism: 2, 1
- Carbohydrates and related molecules: 2, 1
- Other Amino Acid Metabolism: 2, 2
- Nucleotide Metabolism: 2, 2
- Membrane bioenergetics: 2, 2
- Fatty Acid Metabolism: 2, 1
- Riboflavin metabolism: 2, 2
- Central Metabolism: 2, 2
- Calvin cycle/Pentose phosphate pathway: 2, 1
- NAD Metabolism: 2, 3
- Biomass and maintenance functions: 2, 3
- Gluconeogenesis: 2, 2
- Respiration: 2, 2
- 1 2 Propanediol Catabolism: 1, 0
- Benzoate degradation: 1, 1
- Tyrosine metabolism: 1, 0
- Aminosugars metabolism: 1, 0
- Nucleotides and nucleic acids: 1, 0
- Coenzymes and prosthetic groups: 1, 1
- Purine metabolism (De novo): 1, 2
- Stickland Reaction: 1, 1
- Tryptophan metabolism: 1, 1
- Urea cycle/amino group metabolism: 1, 1
- Alternate Carbon and Nitrogen source, Amines and Polyamines Metabolism: 1, 0
- Cellulose Metabolism: 1, 0
- Other function: 1, 1
- Membrane Metabolism: 1, 0
- Putative Transporters: 1, 0
- Butanoate metabolism: 1, 3
- Channel-type facilitator: 1, 5
- Polyprenyl Metabolism: 1, 1
- Inositol phosphate metabolism: 1, 0
- Nicotinate and nicotinamide metabolism: 1, 1
- Other: 1, 0
- Nitrite metabolism: 1, 1
- Glutathione metabolism: 1, 1
- Glyoxylate Metabolism: 1, 0
- Aromatic Acid Breakdown: 1, 1
- Alternate Carbon source: 1, 0
- Carbon fixation: 1, 2
- Pentose and glucuronate interconversions: 1, 0
- Secondary transporters: 1, 0
- Glycine, serine and threonine metabolism: 1, 1
- SUCC transport: 1, 1
- Cofactor and Prosthetic Group Metabolism: 1, 3
- UREA CYCLE: 1, 7
- Aromatic Compounds Degradation, Toluene Pathway: 1, 0

Biomass reaction Biomass reaction: 0.000215957 10-Formyltetrahydrofolate + 0.497466 L-Alanine + 0.000215957 S-Adenosyl-L-methionine + 0.286451 L-Arginine + 0.233442 L-Asparagine + 0.233442 L-Aspartate + 52.4155 ATP + 0.00504062 Calcium + 0.00504062 Chloride + 0.000557809 Coenzyme A + 9.68419e-05 Co2+ + 0.129292 CTP + 0.000686609 Cu2+ + 0.0886878 L-Cysteine + 0.0253397 DATP + 0.0261638 DCTP + 0.0261638 DGTP + 0.0253397 DTTP + 0.000215957 Flavin adenine dinucleotide oxidized + 0.00650293 Fe2+ + 0.00756142 Fe3+ + 0.254849 L-Glutamine + 0.254849 L-Glutamate + 0.59329 Glycine + 0.208303 GTP + 47.0666 H2O + 0.0917461 L-Histidine + 0.281354 L-Isoleucine + 0.189029 Potassium + 0.436303 L-Leucine + 0.332324 L-Lysine + 0.148832 L-Methionine + 0.00840103 Magnesium + 0.000215957 5,10-Methylenetetrahydrofolate + 0.000669178 Mn2+ + 9.68419e-05 Menaquinol 8 + 0.00177318 Nicotinamide adenine dinucleotide + 0.000432883 Nicotinamide adenine dinucleotide phosphate + 0.179414 L-Phenylalanine + 0.214074 L-Proline + 0.000215957 Pyridoxal 5'-phosphate + 0.000215957 Riboflavin + 0.208977 L-Serine + 0.004201 Sulfate + 0.000215957 5,6,7,8-Tetrahydrofolate + 0.000215957 Thiamine diphosphate + 0.245675 L-Threonine + 0.0550478 L-Tryptophan + 0.133541 L-Tyrosine + 0.0968419 Undecaprenyl-diphospho-N-acetylmuramoyl-(N-acetylglucosamine)-L-ala-D-glu-meso-2,6-diaminopimeloyl-D-ala-D-ala + 0.139553 UTP + 0.409798 L-Valine + 0.000330231 Zinc => 52.2462 ADP + 52.2462 H+ + 52.242 Phosphate + 0.749462 Diphosphate